# Protein export - Corynebacterium uberis
KEGG pathway cuw03060
Organism: Corynebacterium uberis (Prokaryotes > Bacteria > Actinomycetota > Corynebacterium)
The steps and any description are KEGG's general ones. This genome's genes are matched to them by orthology.
Only part of this genome's gene assignments is listed here.
Class: Genetic Information Processing > Folding, sorting and degradation

## Genes
* ffs (LH390_00710): signal recognition particle 4.5S RNA [K01983]
* secA (LH390_02820): preprotein translocase subunit SecA [K03070; EC 7.4.2.8]
* secA2 (LH390_05580): accessory Sec system translocase SecA2 [K03070; EC 7.4.2.8]
* secD (LH390_06400): preprotein translocase subunit SecD [K03072]
* secE (LH390_01635): preprotein translocase subunit SecE [K03073]
* secF (LH390_06395): preprotein translocase subunit SecF [K03074]
* secG (LH390_06100): preprotein translocase subunit SecG [K03075]
* secY (LH390_02030): preprotein translocase subunit SecY [K03076]
* lepB (LH390_07110): signal peptidase I [K03100; EC 3.4.21.89]
* lspA (LH390_07455): signal peptidase II [K03101; EC 3.4.23.36]
* ffh (LH390_07200): signal recognition particle protein [K03106; EC 3.6.5.4]
* ftsY (LH390_07215): fused signal recognition particle receptor [K03110]
* tatB (LH390_04335): sec-independent protein translocase protein TatB [K03117]
* tatC (LH390_05780): sec-independent protein translocase protein TatC [K03118]
* yidC (LH390_11510): YidC/Oxa1 family membrane protein insertase [K03217]
